(S)-3-hydroxy-3-methylglutaryl-CoA degradation in Stomoxys calcitrans

Class: Metabolic intermediate metabolism. Proteins placed by automatic annotation (unreviewed entries).

Sub-pathway: acetoacetate from (S)-3-hydroxy-3-methylglutaryl-CoA
Step 1 of 1: hydroxymethylglutaryl-CoA lyase (EC 4.1.3.4). Genes: 106093911 (A0A1I8P835)
  (3S)-3-hydroxy-3-methylglutaryl-CoA = acetoacetate + acetyl-CoA [RHEA:24404]
